# A6KHZ2
Organism: Rattus norvegicus (translated from human by orthology)
Evidence: text mining, prediction, high-throughput screens or automatic expansion of pathway diagrams; not curated as such by hand
Identifier: A6KHZ2

Text-mined or predicted regulation:
- Transcription factors without a cited paper, each regulates transcription of A6KHZ2: A0A8I5ZMQ8, Egr1, Foxa1, Gata3, Tfap2c [PAZAR, DoRothEA confidence D]; A6HRJ3, Cux1, Sox9, Zkscan1 [ReMap, DoRothEA confidence D]; Rara [HOCOMOCO, ReMap, DoRothEA confidence C]